UMP biosynthesis via salvage pathway in Homo sapiens

Class: Pyrimidine metabolism. Proteins placed by automatic annotation (unreviewed entries).

Sub-pathway: UMP from uridine
Step 1 of 1: uridine/cytidine kinase (EC 2.7.1.48). Genes: UCK1 (G3V170), Q53HM1, UCK2 (A0A2R8Y653)
  uridine + ATP = UMP + ADP + H(+) [RHEA:16825]
  cytidine + ATP = CMP + ADP + H(+) [RHEA:24674]
Step 1 of 1: uridine/cytidine kinase (EC 2.7.1.48). Genes: UCK1 (A0A0S2Z5Y6)
  cytidine + ATP = CMP + ADP + H(+) [RHEA:24674]
  uridine + ATP = UMP + ADP + H(+) [RHEA:16825]

Sub-pathway: uracil from uridine (phosphorylase route)
Step 1 of 1: uridine phosphorylase (EC 2.4.2.3); pyrimidine-nucleoside phosphorylase (EC 2.4.2.2). Genes: UPP2 (A0A0S2Z6U5)
  uridine + phosphate = alpha-D-ribose 1-phosphate + uracil [RHEA:24388]
Step 1 of 1: uridine phosphorylase (EC 2.4.2.3); pyrimidine-nucleoside phosphorylase (EC 2.4.2.2). Genes: UPP2 (A0A0S2Z634)
  uridine + phosphate = alpha-D-ribose 1-phosphate + uracil [RHEA:24388]
  2'-deoxyuridine + phosphate = 2-deoxy-alpha-D-ribose 1-phosphate + uracil [RHEA:22824]
